Organism: Fictibacillus macauensis ZFHKF-1. Proteins placed by automatic annotation (unreviewed entries).

Sub-pathway: 7,8-dihydroneopterin triphosphate from GTP
Step 1 of 1: GTP cyclohydrolase I (EC 3.5.4.16). Genes: folE (A374_11165, I8AIJ5), folE (A374_03399, I8ALT0)
  GTP + H2O = 7,8-dihydroneopterin 3'-triphosphate + formate + H(+) [RHEA:17473]

Pathway: 7,8-dihydroneopterin triphosphate biosynthesis (cofactor biosynthesis) in Fictibacillus macauensis ZFHKF-1.
